A KEGG organism pathway
Organism: Bacillus haikouensis (Prokaryotes > Bacteria > Bacilli > Bacillus)
Derived from the reference map by orthology, which does not show that the pathway is active here.

[Reaction sequence 1 (genes listed for only part of it)]
1. D-Glucose 1-phosphate => UDP-glucose. UTP + D-Glucose 1-phosphate <=> Diphosphate + UDP-glucose (R00289, EC 2.7.7.9). Catalysed by UTP--glucose-1-phosphate uridylyltransferase: galU (KJK41_20345).
2. UDP-glucose => Amylose. Reaction R00292. No gene is listed for this step.
3. From the substrate of step 1: D-Glucose 1-phosphate => ADP-glucose. ATP + D-Glucose 1-phosphate <=> Diphosphate + ADP-glucose (R00948, EC 2.7.7.27). Catalysed by glucose-1-phosphate adenylyltransferase: KJK41_17470, KJK41_17475.
4. ADP-glucose => Amylose. ADP-glucose + Amylose <=> ADP + Amylose (R02421, EC 2.4.1.21). Catalysed by starch synthase: glgA (KJK41_17465).
5. Amylose <=> Starch (R02110, EC 2.4.1.18). Catalysed by 1,4-alpha-glucan branching enzyme: glgB (KJK41_17480).

[Reaction sequence 2]
1. Starch => D-Glucose 1-phosphate. Starch + Orthophosphate <=> Amylose + D-Glucose 1-phosphate (R02111, EC 2.4.1.1). Catalysed by glycogen phosphorylase: KJK41_17460; pullulanase: pulA (KJK41_17165).
2. D-Glucose 1-phosphate <=> D-Glucose 6-phosphate (R08639, EC 5.4.2.2). Catalysed by phosphoglucomutase: KJK41_06765.

[Further reactions]
D-Glucose => D-Glucose 6-phosphate. ATP + D-Glucose <=> ADP + D-Glucose 6-phosphate (R00299, EC 2.7.1.2). Catalysed by glucokinase: KJK41_15235.
D-Glucose 6-phosphate <=> D-Fructose 6-phosphate (R00771, EC 5.3.1.9). Catalysed by glucose-6-phosphate isomerase: KJK41_17765.
alpha,alpha'-Trehalose 6-phosphate => D-Glucose + D-Glucose 6-phosphate. H2O + alpha,alpha'-Trehalose 6-phosphate <=> D-Glucose + D-Glucose 6-phosphate (R00837, EC 3.2.1.93). Catalysed by trehalose-6-phosphate hydrolase: treC (KJK41_20415).
alpha,alpha-Trehalose => alpha,alpha'-Trehalose 6-phosphate. alpha,alpha-Trehalose + Protein N(pi)-phospho-L-histidine <=> alpha,alpha'-Trehalose 6-phosphate + Protein histidine (R02780, EC 2.7.1.201). Catalysed by sugar PTS system EIIA component: KJK41_13775; trehalose PTS system EIIBC or EIIBCA component: treP (KJK41_20410).
Cellobiose => D-Glucose. Cellobiose + H2O <=> 2 D-Glucose (R00306, EC 3.2.1.21). Catalysed by beta-glucosidase: bglX (KJK41_05505); beta-glucosidase: KJK41_03760.
Cellodextrin => Cellobiose + D-Glucose. Cellodextrin + (n-2) H2O <=> (n-2) D-Glucose + Cellobiose (R02887, EC 3.2.1.21). Catalysed by beta-glucosidase: bglX; beta-glucosidase: KJK41_03760.
Starch <=> Dextrin + Maltose (R02112, EC 3.2.1.133). Catalysed by cyclomaltodextrinase / maltogenic alpha-amylase / neopullulanase: KJK41_07480.
Maltose => D-Glucose. Maltose + H2O <=> 2 D-Glucose (R00028, EC 3.2.1.20). Catalysed by alpha-glucosidase: KJK41_15605.
Maltose => Maltose 6'-phosphate. Protein N(pi)-phospho-L-histidine + Maltose <=> Protein histidine + Maltose 6'-phosphate (R04111, EC 2.7.1.208). Catalysed by sugar PTS system EIIA component: KJK41_13775; maltose PTS system EIICB or EIICBA component: KJK41_03070.
Maltose 6'-phosphate => Maltose. Maltose 6'-phosphate + H2O <=> Maltose + Orthophosphate (R10486, EC 3.1.3.90). Catalysed by maltose 6'-phosphate phosphatase: KJK41_03065.
Dextrin => D-Glucose. Dextrin + H2O <=> D-Glucose + Dextrin (R01791, EC 3.2.1.10). Catalysed by oligo-1,6-glucosidase: KJK41_04190, KJK41_05195, KJK41_05485.
Cyclomaltodextrin => Maltodextrin. Cyclomaltodextrin + H2O <=> Maltodextrin (R03122, EC 3.2.1.54). Catalysed by cyclomaltodextrinase / maltogenic alpha-amylase / neopullulanase: KJK41_07480.
Maltodextrin => Maltose. Maltodextrin + H2O <=> Maltose (R11262, EC 3.2.1.133). Catalysed by cyclomaltodextrinase / maltogenic alpha-amylase / neopullulanase: KJK41_07480.
Sucrose => D-Glucose + D-Fructose. Sucrose + H2O <=> D-Fructose + D-Glucose (R00801, EC 3.2.1.10, 3.2.1.20, 3.2.1.26). Catalysed by oligo-1,6-glucosidase: KJK41_04190, KJK41_05195, KJK41_05485; alpha-glucosidase: KJK41_15605; beta-fructofuranosidase: KJK41_19970.
D-Fructose => D-Fructose 6-phosphate. ATP + D-Fructose <=> ADP + D-Fructose 6-phosphate (R00760, EC 2.7.1.4). Catalysed by fructokinase: KJK41_20030.
Sucrose => Sucrose 6-phosphate. Sucrose + Protein N(pi)-phospho-L-histidine <=> Sucrose 6-phosphate + Protein histidine (R00811, EC 2.7.1.211). Catalysed by sucrose PTS system EIIBCA or EIIBC component: KJK41_19965, KJK41_05085, KJK41_05985.
Sucrose 6-phosphate => D-Fructose + D-Glucose 6-phosphate. Sucrose 6-phosphate + H2O <=> D-Fructose + D-Glucose 6-phosphate (R03921, EC 3.2.1.26). Catalysed by beta-fructofuranosidase: KJK41_19970.
Dextran <=> Isomaltose (R11309, EC 3.2.1.11). Catalysed by dextranase: KJK41_04170.
Isomaltose => D-Glucose. Isomaltose + H2O <=> alpha-D-Glucose + D-Glucose (R01718, EC 3.2.1.10). Catalysed by oligo-1,6-glucosidase: KJK41_04190, KJK41_05195, KJK41_05485.
beta-D-Glucoside => D-Glucose. beta-D-Glucoside + H2O <=> D-Glucose + ROH (R03527, EC 3.2.1.21). Catalysed by beta-glucosidase: bglX; beta-glucosidase: KJK41_03760.

[Compounds on the reference map, across all species]
UDP-glucose; D-Glucose; D-Fructose 6-phosphate; Sucrose; D-Glucose 6-phosphate; D-Fructose; D-Glucose 1-phosphate; Cellobiose; Maltose; Isomaltose; Starch; Dextran; GDP-glucose; ADP-glucose; CDP-glucose; beta-D-Glucose 1-phosphate; alpha,alpha'-Trehalose 6-phosphate; Amylose; Dextrin; Cellulose; beta-D-Glucoside; 1,3-beta-D-Glucan; Cyclomaltodextrin; alpha,alpha-Trehalose; alpha-D-Glucose 1,6-bisphosphate; Levanbiose; Cellodextrin; Maltodextrin; Sucrose 6'-phosphate; Maltose 6'-phosphate; (2,1-beta-D-Fructosyl)n; 6-Phospho-beta-D-glucosyl-(1,4)-D-glucose; 3-Ketosucrose; Levan; 1-alpha-D-[(1->4)-alpha-D-Glucosyl](n-1)-alpha-D-glucopyranoside; Sucrose 6-phosphate; alpha-Maltose 1-phosphate

The pathway described above: Starch and sucrose metabolism - Bacillus haikouensis
KEGG pathway bhai00500
Class: Metabolism > Carbohydrate metabolism

[Modules complete in this genome]
Glycogen biosynthesis, glucose-1P => glycogen/starch (M00854)

[Related pathways]
Glycolysis / Gluconeogenesis; Mycolic acid biosynthesis; Amino sugar and nucleotide sugar metabolism
